3-phenylpropanoate degradation in Cupriavidus basilensis

Class: Aromatic compound metabolism. Proteins placed by automatic annotation (unreviewed entries).

Member: 3-(3-hydroxy-phenyl)propanoic acid hydroxylase (EC 1.14.13.127). Genes: mhpA (RR42_s1475, A0A0C4YJ51)
  3-(3-hydroxyphenyl)propanoate + NADH + O2 + H(+) = 3-(2,3-dihydroxyphenyl)propanoate + NAD(+) + H2O [RHEA:24785]
  (2E)-3-(3-hydroxyphenyl)prop-2-enoate + NADH + O2 + H(+) = (2E)-3-(2,3-dihydroxyphenyl)prop-2-enoate + NAD(+) + H2O [RHEA:27846]
Member: 3-carboxyethylcatechol 2,3-dioxygenase (EC 1.13.11.16). Genes: mhpB (RR42_s1476, A0A0C4YM05)
  (2E)-3-(2,3-dihydroxyphenyl)prop-2-enoate + O2 = (2Z,4E,7E)-2-hydroxy-6-oxonona-2,4,7-trienedioate + H(+) [RHEA:25054]
  3-(2,3-dihydroxyphenyl)propanoate + O2 = (2Z,4E)-2-hydroxy-6-oxonona-2,4-dienedioate + H(+) [RHEA:23840]
